Protein biosynthesis > translation initiation > Pre-Initiation Complex (PIC) module > eIF3 mRNA-to-PIC binding complex > component eIF3f
Cucumis sativus L., MapMan bin assignment (PLAZA 5.0)

Identifier: 17.4.1.3.6
Parent bin: Protein biosynthesis > translation initiation > Pre-Initiation Complex (PIC) module > eIF3 mRNA-to-PIC binding complex

Genes assigned to this bin (1):
- CsaV3_6G001680
